Pathway: Chloroalkane and chloroalkene degradation - Acetobacter orientalis
KEGG pathway aot00625
Organism: Acetobacter orientalis (Prokaryotes > Bacteria > Alphaproteobacteria > Acetobacter)
The steps and any description are KEGG's general ones. This genome's genes are matched to them by orthology.
Class: Metabolism > Xenobiotics biodegradation and metabolism

## Reactions
trans-3-Chloro-2-propene-1-ol => trans-3-Chloroallyl aldehyde. trans-3-Chloro-2-propene-1-ol + NAD+ <=> trans-3-Chloroallyl aldehyde + NADH + H+ (R05233, EC 1.1.1.1). Catalysed by S-(hydroxymethyl)glutathione dehydrogenase / alcohol dehydrogenase: AcetOri_orf03317.
cis-3-Chloro-2-propene-1-ol => cis-3-Chloroallyl aldehyde. cis-3-Chloro-2-propene-1-ol + NAD+ <=> cis-3-Chloroallyl aldehyde + NADH + H+ (R05234, EC 1.1.1.1). Catalysed by S-(hydroxymethyl)glutathione dehydrogenase / alcohol dehydrogenase: AcetOri_orf03317.
